RNA processing > pre-mRNA splicing > U12-type-intron-specific minor spliceosome > splicing factor (RGH3)
Triticum dicoccoides, MapMan bin assignment (PLAZA 5.0)

Identifier: 16.2.4.3
Parent bin: RNA processing > pre-mRNA splicing > U12-type-intron-specific minor spliceosome

Genes assigned to this bin (1):
- TRIDC5BG065350
